D-glycero-D-manno-heptose 7-phosphate biosynthesis in Deinococcus aerius

Class: Carbohydrate biosynthesis. Proteins placed by automatic annotation (unreviewed entries).

Sub-pathway: D-glycero-alpha-D-manno-heptose 7-phosphate and D-glycero-beta-D-manno-heptose 7-phosphate from sedoheptulose 7-phosphate
Step 1 of 1: D-sedoheptulose-7-phosphate isomerase (EC 5.3.1.28). Genes: gmhA (DAERI_210015, A0A2I9D0G6), gmhA (DAERI_070143, A0A2I9DYX9)
  2 D-sedoheptulose 7-phosphate = D-glycero-alpha-D-manno-heptose 7-phosphate + D-glycero-beta-D-manno-heptose 7-phosphate [RHEA:27489]
